Organism: Rhodophyticola porphyridii. Proteins placed by automatic annotation (unreviewed entries).

Member: UDP-N-acetylglucosamine diphosphorylase (EC 2.7.7.23); glucosamine-1-phosphate N-acetyltransferase (EC 2.3.1.157). Genes: glmU (D9R08_04615, A0A3L9Y774)
  N-acetyl-alpha-D-glucosamine 1-phosphate + UTP + H(+) = UDP-N-acetyl-alpha-D-glucosamine + diphosphate [RHEA:13509]
  alpha-D-glucosamine 1-phosphate + acetyl-CoA = N-acetyl-alpha-D-glucosamine 1-phosphate + CoA + H(+) [RHEA:13725]
Member: UDP-3-O-(3-hydroxymyristoyl)glucosamine N-acyltransferase (EC 2.3.1.191). Genes: lpxD (D9R08_14525, A0A3L9Y5B8)
  a UDP-3-O-[(3R)-3-hydroxyacyl]-alpha-D-glucosamine + a (3R)-hydroxyacyl-[ACP] = a UDP-2-N,3-O-bis[(3R)-3-hydroxyacyl]-alpha-D-glucosamine + holo-[ACP] + H(+) [RHEA:53836]
Member: lipid-A-disaccharide synthase (EC 2.4.1.182). Genes: lpxB (D9R08_09870, A0A3L9Y5S9)
  a lipid X + a UDP-2-N,3-O-bis[(3R)-3-hydroxyacyl]-alpha-D-glucosamine = a lipid A disaccharide + UDP + H(+) [RHEA:67828]

Pathway: LPS lipid A biosynthesis (bacterial outer membrane biogenesis) in Rhodophyticola porphyridii.
